AMP biosynthesis via de novo pathway in Leptidea sinapis

Class: Purine metabolism. Proteins placed by automatic annotation (unreviewed entries).

Sub-pathway: AMP from IMP
Step 1 of 2: adenylosuccinate synthase (EC 6.3.4.4). Genes: LSINAPIS_LOCUS11503 (A0A5E4QSL1)
  IMP + L-aspartate + GTP = N(6)-(1,2-dicarboxyethyl)-AMP + GDP + phosphate + 2 H(+) [RHEA:15753]
Step 2 of 2: adenylosuccinate lyase (EC 4.3.2.2). Genes: LSINAPIS_LOCUS13697 (A0A5E4R1E9)
  N(6)-(1,2-dicarboxyethyl)-AMP = fumarate + AMP [RHEA:16853]
  (2S)-2-[5-amino-1-(5-phospho-beta-D-ribosyl)imidazole-4-carboxamido]succinate = 5-amino-1-(5-phospho-beta-D-ribosyl)imidazole-4-carboxamide + fumarate [RHEA:23920]
